Organism: Brassica oleracea
Source: MapMan bin assignment (PLAZA 5.0)

Uridine/cytidine kinase (7):
BolC1t02181H, BolC2t11448H, BolC3t21622H, BolC4t26371H, BolC7t44138H, BolC9t53282H, BolC9t57566H

Uracil phosphoribosyltransferase (2):
BolC8t50518H, BolC6t37356H

MapMan bin: Nucleotide metabolism > pyrimidines > salvage pathway
Identifier: 6.2.2
Parent bin: Nucleotide metabolism > pyrimidines
Child terms with annotated genes: Nucleotide metabolism > pyrimidines > salvage pathway > uridine/cytidine kinase (UCK) (7); Nucleotide metabolism > pyrimidines > salvage pathway > uracil phosphoribosyltransferase (UPP) (2)
